Organism: Lutibaculum baratangense AMV1. Proteins placed by automatic annotation (unreviewed entries).

Sub-pathway: sulfite from sulfate
Step 1 of 3: sulfate adenylyltransferase (EC 2.7.7.4). Genes: cysD (N177_3207, V4RCL2)
  sulfate + ATP + H(+) = adenosine 5'-phosphosulfate + diphosphate [RHEA:18133]
Step 1 of 3: sulfate adenylyltransferase (EC 2.7.7.4); adenylyl-sulfate kinase (EC 2.7.1.25). Genes: cysC (N177_3208, V4RIN6)
  sulfate + ATP + H(+) = adenosine 5'-phosphosulfate + diphosphate [RHEA:18133]
  adenosine 5'-phosphosulfate + ATP = 3'-phosphoadenylyl sulfate + ADP + H(+) [RHEA:24152]

Pathway: hydrogen sulfide biosynthesis (sulfur metabolism) in Lutibaculum baratangense AMV1.
